One subsystem of EMBL GEMs Nocardia rhamnosiphila NBRC 108938 NRRL B 24637, a genome-scale metabolic model of Nocardia rhamnosiphila NBRC 108938 NRRL B 24637: 8 reactions and 8 genes.
The model file names no subsystems; reactions are grouped by the subsystem or pathway that their identifiers have in BiGG, VMH, KEGG or MetaCyc, so a group may be only a fragment of its pathway.

- Isocitrate => Glyoxylate + Succinate in the cytosol. Isocitrate lyase (EC 4.1.3.1), encoded by aceA.
- Acetyl-CoA + Glyoxylate + H2O => CoA + H+ + L-Malate in the cytosol. Malate synthase (EC 2.3.3.9), encoded by NRH01S_RS00235.
- L-Malate + NAD+ => CO2 + NADH + Pyruvate in the cytosol. Malic enzyme (NAD) (EC 1.1.1.39), encoded by NRH01S_RS23440.
- L-Malate + NADP+ => CO2 + NADPH + Pyruvate in the cytosol. Malic enzyme (NADP) (EC 1.1.1.40), encoded by NRH01S_RS23440.
- H2O + Diphosphate => H+ + 2 Phosphate in the cytosol. Inorganic diphosphatase (EC 3.6.1.1), encoded by NRH01S_RS17150 or NRH01S_RS33505 or NRH01S_RS24590.
- H2O + Inorganic triphosphate => H+ + Phosphate + Diphosphate in the cytosol. Inorganic triphosphatase (EC 3.6.1.25), encoded by NRH01S_RS33505.
- CO2 + H2O + Phosphoenolpyruvate => H+ + Oxaloacetate + Phosphate in the cytosol. Phosphoenolpyruvate carboxylase (EC 4.1.1.31), encoded by ppc.
- ATP + Oxaloacetate => ADP + CO2 + Phosphoenolpyruvate in the cytosol. Phosphoenolpyruvate carboxykinase (EC 4.1.1.49), encoded by NRH01S_RS26535.

Subsystem: Anaplerotic Reactions